A KEGG organism pathway
Organism: Eulemur rufifrons (Bennett's brown lemur) (Eukaryotes > Animals > Mammals > Primates)
The steps and any description are KEGG's general ones. This genome's genes are matched to them by orthology.
Only part of this genome's gene assignments is listed here.

Genes:
  POLR1A (138399411): DNA-directed RNA polymerase I subunit RPA1 [K02999; EC 2.7.7.6]
  POLR1H (138395434): DNA-directed RNA polymerase I subunit RPA12 [K03000]
  POLR1B (138400188): DNA-directed RNA polymerase I subunit RPA2 [K03002; EC 2.7.7.6]
  POLR1F (138376977): DNA-directed RNA polymerase I subunit RPA43 [K03004]
  POLR1E (138387411): DNA-directed RNA polymerase I subunit RPA49 [K03005]
  POLR2A (138391893): DNA-directed RNA polymerase II subunit RPB1 [K03006; EC 2.7.7.6]
  POLR2J (138394213): DNA-directed RNA polymerase II subunit RPB11 [K03008]
  POLR2K (138381720): DNA-directed RNA polymerases I, II, and III subunit RPABC4 [K03009]
  POLR2B (138375089): DNA-directed RNA polymerase II subunit RPB2 [K03010; EC 2.7.7.6]
  POLR2C (138374008): DNA-directed RNA polymerase II subunit RPB3 [K03011]
  POLR2D (138379452): DNA-directed RNA polymerase II subunit RPB4 [K03012]
  POLR2E (138373919): DNA-directed RNA polymerases I, II, and III subunit RPABC1 [K03013]
  POLR2F (138396407): DNA-directed RNA polymerases I, II, and III subunit RPABC2 [K03014]
  POLR2G (138384593): DNA-directed RNA polymerase II subunit RPB7 [K03015]
  POLR2H (138386430): DNA-directed RNA polymerases I, II, and III subunit RPABC3 [K03016]
  POLR3A (138376220): DNA-directed RNA polymerase III subunit RPC1 [K03018; EC 2.7.7.6]
  POLR3K (138394795): DNA-directed RNA polymerase III subunit RPC11 [K03019]
  138382789: DNA-directed RNA polymerases I and III subunit RPAC2 [K03020]
  POLR3B (138396366): DNA-directed RNA polymerase III subunit RPC2 [K03021; EC 2.7.7.6]
  POLR3H (138396782): DNA-directed RNA polymerase III subunit RPC8 [K03022]
  POLR3F (138400902): DNA-directed RNA polymerase III subunit RPC6 [K03025]
  POLR1C (138395047): DNA-directed RNA polymerases I and III subunit RPAC1 [K03027]
  POLR3E (138394644): DNA-directed RNA polymerase III subunit RPC5 [K14721]
  POLR2M (138375678): DNA-directed RNA polymerase II subunit GRINL1A [K21987]
  CRCP (138394118): DNA-directed RNA polymerase III subunit RPC9 [K25304]

The pathway described above: RNA polymerase - Eulemur rufifrons (Bennett's brown lemur)
KEGG pathway eruf03020
Class: Genetic Information Processing > Transcription
